Ubiquinone biosynthesis in Alteraurantiacibacter aestuarii

Class: Cofactor biosynthesis. Proteins placed by automatic annotation (unreviewed entries).

Member: 4-hydroxybenzoate polyprenyltransferase (EC 2.5.1.39). Genes: ubiA (GRI32_04055, A0A844ZQM6)
  all-trans-octaprenyl diphosphate + 4-hydroxybenzoate = 4-hydroxy-3-(all-trans-octaprenyl)benzoate + diphosphate [RHEA:27782]
Member: 2-methoxy-6-polyprenyl-1,4-benzoquinol methylase (EC 2.1.1.201); demethylmenaquinone methyltransferase (EC 2.1.1.163). Genes: ubiE (GRI32_10260, A0A844ZN75)
  a 2-methoxy-6-(all-trans-polyprenyl)benzene-1,4-diol + S-adenosyl-L-methionine = a 5-methoxy-2-methyl-3-(all-trans-polyprenyl)benzene-1,4-diol + S-adenosyl-L-homocysteine + H(+) [RHEA:28286]
  a 2-demethylmenaquinol + S-adenosyl-L-methionine = a menaquinol + S-adenosyl-L-homocysteine + H(+) [RHEA:42640]
Member: 3-demethylubiquinol 3-O-methyltransferase (EC 2.1.1.64); 2-polyprenyl-6-hydroxyphenol methylase (EC 2.1.1.222). Genes: ubiG (GRI32_06035, A0A844ZL50)
  a 3-demethylubiquinol + S-adenosyl-L-methionine = a ubiquinol + S-adenosyl-L-homocysteine + H(+) [RHEA:44380]
  a 3-(all-trans-polyprenyl)benzene-1,2-diol + S-adenosyl-L-methionine = a 2-methoxy-6-(all-trans-polyprenyl)phenol + S-adenosyl-L-homocysteine + H(+) [RHEA:31411]
Member: 3-demethoxyubiquinol 3-hydroxylase (EC 1.14.99.60). Genes: coq7 (GRI32_07800, A0A844ZM23)
  a 5-methoxy-2-methyl-3-(all-trans-polyprenyl)benzene-1,4-diol + AH2 + O2 = a 3-demethylubiquinol + A + H2O [RHEA:50908]
Other members. Genes: GRI32_04425 (A0A844ZL27), ubiB (GRI32_10265, A0A844ZNK3)
